Pathway: Toluene degradation - Leptospirillum ferrooxidans
KEGG pathway lfc00623
Organism: Leptospirillum ferrooxidans (Prokaryotes > Bacteria > Nitrospirota > Leptospirillum)
The steps and any description are KEGG's general ones. This genome's genes are matched to them by orthology.
Class: Metabolism > Xenobiotics biodegradation and metabolism

Reactions
3-Chloro-2-methyldienelactone => 3-Chloro-2-methylmaleylacetate. 3-Chloro-2-methyldienelactone + H2O <=> 3-Chloro-2-methylmaleylacetate (R09220, EC 3.1.1.45). Catalysed by carboxymethylenebutenolidase: LFE_1237.
2-Chloro-5-methyl-cis-dienelactone => 2-Chloro-5-methylmaleylacetate. 2-Chloro-5-methyl-cis-dienelactone + H2O <=> 2-Chloro-5-methylmaleylacetate (R09222, EC 3.1.1.45). Catalysed by carboxymethylenebutenolidase: LFE_1237.
